# Ascorbate and aldarate metabolism - Prunus persica (peach)
KEGG pathway pper00053
Organism: Prunus persica (peach) (Eukaryotes > Plants > Eudicots > Rose family)
Projected from a reference pathway through KEGG orthologs, so not all of it need apply to this organism.
Class: Metabolism > Carbohydrate metabolism

Ascorbate biosynthesis, plants, fructose-6P => ascorbate (module M00114, complete in this genome)
1) D-Fructose 6-phosphate => D-Mannose 6-phosphate. D-Mannose 6-phosphate <=> D-Fructose 6-phosphate (R00772, EC 5.3.1.8). Catalysed by mannose-6-phosphate isomerase: 18783561, 18792047.
2) D-Mannose 6-phosphate <=> D-Mannose 1-phosphate (R01818, EC 5.4.2.8). Catalysed by phosphomannomutase: 18787652.
3) D-Mannose 1-phosphate => GDP-mannose. GTP + D-Mannose 1-phosphate <=> Diphosphate + GDP-mannose (R00885, EC 2.7.7.13). Catalysed by mannose-1-phosphate guanylyltransferase: 18776755, 18784327, 18787086.
4) GDP-mannose <=> GDP-L-galactose (R00889, EC 5.1.3.18). Catalysed by GDP-D-mannose 3', 5'-epimerase: 18772650, 18792175.
5) GDP-L-galactose => beta-L-Galactose 1-phosphate. GDP-L-galactose + D-Mannose 1-phosphate <=> beta-L-Galactose 1-phosphate + GDP-mannose (R07678, EC 2.7.7.69). Catalysed by GDP-L-galactose phosphorylase: 18778931, 18781345.
6) beta-L-Galactose 1-phosphate => L-Galactose. beta-L-Galactose 1-phosphate + H2O <=> L-Galactose + Orthophosphate (R07674, EC 3.1.3.93). Catalysed by inositol-phosphate phosphatase / L-galactose 1-phosphate phosphatase: 18779066; inositol-phosphate phosphatase / L-galactose 1-phosphate phosphatase / histidinol-phosphatase: 18768639.
7) L-Galactose => L-Galactono-1,4-lactone. L-Galactose + NAD+ <=> L-Galactono-1,4-lactone + NADH + H+ (R07675, EC 1.1.1.316). Catalysed by L-galactose dehydrogenase: 18766583.
8) L-Galactono-1,4-lactone => Ascorbate. L-Galactono-1,4-lactone + 2 Ferricytochrome c <=> Ascorbate + 2 Ferrocytochrome c + 2 H+ (R00640, EC 1.3.2.3). Catalysed by L-galactono-1,4-lactone dehydrogenase: 18769548.

UDP-GlcA biosynthesis, myo-inositol => GlcA => UDP-GlcA (module M00994, complete in this genome)
1) myo-Inositol => D-Glucuronate. myo-Inositol + Oxygen <=> D-Glucuronate + H2O (R01184, EC 1.13.99.1). Catalysed by inositol oxygenase: 18784382, 18776577, 18771383, 18777597, 18790292.
2) D-Glucuronate <=> D-Glucuronate 1-phosphate. ATP + D-Glucuronate <=> ADP + D-Glucuronate 1-phosphate (R01476, EC 2.7.1.43). Catalysed by glucuronokinase: 18783841.
3) D-Glucuronate 1-phosphate => UDP-glucuronate. UTP + D-Glucuronate 1-phosphate <=> Diphosphate + UDP-glucuronate (R01381, EC 2.7.7.64). Catalysed by UDP-sugar pyrophosphorylase: 18790905.

UDP-GlcA/GalA biosynthesis, UDP-Glc => UDP-GlcA => UDP-GalA (module M00999, complete in this genome)
1) UDP-glucose => UDP-glucuronate. UDP-glucose + H2O + 2 NAD+ <=> UDP-glucuronate + 2 NADH + 2 H+ (R00286, EC 1.1.1.22). Catalysed by UDPglucose 6-dehydrogenase: 18783311, 18769063, 18776928, 18792957.
2) UDP-glucuronate <=> UDP-D-galacturonate (R01385, EC 5.1.3.6). Catalysed by UDP-glucuronate 4-epimerase: 18785553, 18777305, 18793895, 18784846, 18789842.

Further reactions
* D-Glucuronate <=> L-Gulonate. L-Gulonate + NADP+ <=> D-Glucuronate + NADPH + H+ (R01481, EC 1.1.1.2). Catalysed by alcohol dehydrogenase (NADP+): 18772879, 18774610, 18773134, 18789195, 18773883, 109949905, 18772554.
* L-Gulono-1,4-lactone => L-xylo-Hexulonolactone. L-Gulono-1,4-lactone + Oxygen <=> L-xylo-Hexulonolactone + Hydrogen peroxide (R03184, EC 1.1.3.8). Catalysed by L-gulonolactone oxidase: 18791334, 18785965.
* D-Glucuronolactone <=> D-Glucarate. D-Glucuronolactone + NAD+ + 2 H2O <=> D-Glucarate + NADH + H+ (R02957, EC 1.2.1.3). Catalysed by aldehyde dehydrogenase (NAD+): 18778473, 18769757, 18777134, 18788627, 18789616; aldehyde dehydrogenase family 7 member A1: 18770979.
* 2,5-Dioxopentanoate <=> 2-Oxoglutarate. 2,5-Dioxopentanoate + NADP+ + H2O <=> 2-Oxoglutarate + NADPH + H+ (R00264, EC 1.2.1.3). Catalysed by aldehyde dehydrogenase (NAD+): 18778473, 18769757, 18777134, 18788627, 18789616.
* Ascorbate => Dehydroascorbate. Oxygen + 2 Ascorbate <=> 2 Dehydroascorbate + 2 H2O (R00068, EC 1.10.3.3). Catalysed by L-ascorbate oxidase: 18772834, 18775169, 18772581.
* Dehydroascorbate <=> Ascorbate. Dehydroascorbate + 2 Glutathione <=> Glutathione disulfide + Ascorbate (R01108, EC 1.8.5.1). Catalysed by glutathione dehydrogenase/transferase: 18787430, 18784488.
* Monodehydroascorbate => Ascorbate. NAD+ + 2 Ascorbate <=> NADH + 2 Monodehydroascorbate + H+ (R00095, EC 1.6.5.4). Catalysed by monodehydroascorbate reductase (NADH): 18769754, 18783812, 18777529, 18778537.
* Ascorbate => Dehydroascorbate. Ascorbate + 2 Ferricytochrome c <=> Dehydroascorbate + 2 Ferrocytochrome c + 2 H+ (R07679, EC 1.3.2.3). Catalysed by L-galactono-1,4-lactone dehydrogenase: 18769548.
* Ascorbate => Monodehydroascorbate. 2 Ascorbate + Hydrogen peroxide <=> 2 Monodehydroascorbate + 2 H2O (R09540, EC 1.11.1.11). Catalysed by L-ascorbate peroxidase: 18768608, 18772001, 18774632, 18769065, 18788446, 109950245, 18788761.
* GDP-mannose <=> GDP-L-gulose (R07672, EC 5.1.3.18). Catalysed by GDP-D-mannose 3', 5'-epimerase: 18772650, 18792175.
* GDP-L-gulose <=> GDP-L-galactose (R07673, EC 5.1.3.-). Catalysed by GDP-D-mannose 3', 5'-epimerase: 18772650, 18792175.
* L-Galactonate <=> D-Galacturonate. L-Galactonate + NADP+ <=> D-Galacturonate + NADPH + H+ (R07676, EC 1.1.1.365). Catalysed by D-galacturonate reductase: 18792656.

Compounds on the reference map, across all species
Pyruvate; 2-Oxoglutarate; UDP-glucose; Ascorbate; GDP-mannose; myo-Inositol; UDP-glucuronate; D-Glucuronate; D-Arabinose; D-Xylulose 5-phosphate; L-Arabinose; D-Galacturonate; 2,5-Dioxopentanoate; L-Arabinonate; D-Tagaturonate; UDP-D-galacturonate; 3-Dehydro-L-gulonate; D-Arabinono-1,4-lactone; 5-Dehydro-4-deoxy-D-glucarate; 2-Dehydro-3-deoxy-L-arabinonate; L-Gulonate; D-Glucarate; D-Arabinonate; D-Galactarate; L-Gulono-1,4-lactone; Monodehydroascorbate; L-Ribulose 5-phosphate; L-Arabinono-1,4-lactone; L-Galactono-1,4-lactone; 2-Hydroxy-3-oxopropanoate; Threonate; L-Galactose; GDP-L-galactose; D-Glucuronolactone; beta-D-Glucuronoside; 3-Dehydro-L-threonate; L-xylo-Hexulonolactone; L-Xylulose 5-phosphate; 2-Dehydro-3-deoxy-D-xylonate; 2-Dehydro-3-deoxy-D-glucarate; 1-Phospho-alpha-D-galacturonate; (4R,5S)-4,5,6-Trihydroxy-2,3-dioxohexanoate; D-Glucuronate 1-phosphate; L-Xylonate; L-Lyxonate; Dehydroascorbate; Dehydro-D-arabinono-1,4-lactone; 3-Dehydro-L-gulonate 6-phosphate; L-Gulose; L-Gulose 1-phosphate; GDP-L-gulose; beta-L-Galactose 1-phosphate; L-Galactonate; L-Ascorbate 6-phosphate; D-Galactaro-1,5-lactone; D-Galactaro-1,4-lactone; L-Galactono-1,5-lactone

Modules complete in this genome
* Ascorbate biosynthesis, plants, fructose-6P => ascorbate (M00114)
* UDP-GlcA/GalA biosynthesis, UDP-Glc => UDP-GlcA => UDP-GalA (M00999)
* UDP-GlcA biosynthesis, myo-inositol => GlcA => UDP-GlcA (M00994)

Related pathways
* Citrate cycle (TCA cycle); Pentose and glucuronate interconversions; Fructose and mannose metabolism; Amino sugar and nucleotide sugar metabolism; Glyoxylate and dicarboxylate metabolism
